One subsystem of phaeogem Halopteris paniculata, a genome-scale metabolic model of Halopteris paniculata: 5 reactions and 28 genes.

reaction | equation | compartment | EC | gene rule | PMID
1-phosphatidyl-1D-myo-inositol-4,5-bisphosphate inositoltrisphosphohydrolase | a 1-phosphatidyl-1D-myo-inositol 4,5-bisphosphate + H2O → a 1,2-diacyl-sn-glycerol + D-myo-inositol (1,4,5)-trisphosphate + H+ | cytosol | - | (H_paniculata_contig10718_456_1) or (H_paniculata_contig20801_5409_1 and H_paniculata_contig709_15052_1) or (H_paniculata_contig6586_14455_1) or (H_paniculata_contig16071_3518_1) or (H_paniculata_contig17016_3933_1 and H_paniculata_contig10718_456_1) | -
N-acylphosphatidylethanolamine-specific phospholipase D | a phosphatidylcholine + H2O → a phosphatidate + choline + H+ | cytosol | - | H_paniculata_contig83_16320_1 | -
phosphatidylcholine 1-acylhydrolase | a phosphatidylcholine + H2O → a fatty acid + H+ + a 1-lysophosphatidylcholine | cytosol | - | (H_paniculata_contig5763_13341_1) or (H_paniculata_contig15557_3242_1) or (H_paniculata_contig2888_7873_1) | -
phospholipase A2 | a phosphatidylcholine + H2O → a 2-lysophosphatidylcholine + a fatty acid + H+ | cytosol | - | (H_paniculata_contig306_8292_1) or (H_paniculata_contig728_15252_1) or (H_paniculata_contig574_13300_1) or (H_paniculata_contig1107_694_1) or (H_paniculata_contig7991_16009_1) or (H_paniculata_contig31837_8575_1) or (H_paniculata_contig3745_9859_1) or (H_paniculata_contig48229_11920_1 and H_paniculata_contig9438_17189_1) or (H_paniculata_contig2213_5861_1) or (H_paniculata_contig2213_5861_1 and H_paniculata_contig7991_16009_1) or (H_paniculata_contig4797_11873_1) or (H_paniculata_contig8876_16765_1) or (H_paniculata_contig9438_17189_1) or (H_paniculata_contig136_2224_1) or (H_paniculata_contig5354_12774_1 and H_paniculata_contig26210_7165_1) or (H_paniculata_contig80928_16105_1) or (H_paniculata_contig15557_3242_1) or (H_paniculata_contig632_14110_1) | -
phospholipase C | a phosphatidylcholine + H2O → a 1,2-diacyl-sn-glycerol + phosphocholine + H+ | cytosol | - | (H_paniculata_contig17016_3933_1 and H_paniculata_contig10718_456_1) or (H_paniculata_contig66705_14556_1) or (H_paniculata_contig10718_456_1) or (H_paniculata_contig16071_3518_1) | -

Genes: H_paniculata_contig10718_456_1, H_paniculata_contig20801_5409_1, H_paniculata_contig709_15052_1, H_paniculata_contig6586_14455_1, H_paniculata_contig16071_3518_1, H_paniculata_contig17016_3933_1, H_paniculata_contig83_16320_1, H_paniculata_contig5763_13341_1, H_paniculata_contig15557_3242_1, H_paniculata_contig2888_7873_1, H_paniculata_contig306_8292_1, H_paniculata_contig728_15252_1, H_paniculata_contig574_13300_1, H_paniculata_contig1107_694_1, H_paniculata_contig7991_16009_1, H_paniculata_contig31837_8575_1, H_paniculata_contig3745_9859_1, H_paniculata_contig48229_11920_1, H_paniculata_contig9438_17189_1, H_paniculata_contig2213_5861_1, H_paniculata_contig4797_11873_1, H_paniculata_contig8876_16765_1, H_paniculata_contig136_2224_1, H_paniculata_contig5354_12774_1, H_paniculata_contig26210_7165_1, H_paniculata_contig80928_16105_1, H_paniculata_contig632_14110_1, H_paniculata_contig66705_14556_1

Subsystem: phospholipases